Organism: Coprothermobacter proteolyticus DSM 5265, genome GCF_000020945.1 (Other_Bacteria); 5 of 8 orthologous groups of one pathway present.

- NtpA, Archaeal/vacuolar-type H+-ATPase catalytic subunit A/Vma1 (COG1155; EC 7.1.2.2): COPRO5265_RS03080 (WP_012543906.1, 589 aa)
  ATP + H2O + 4 H(+)(in) = ADP + phosphate + 5 H(+)(out)
- NtpB, Archaeal/vacuolar-type H+-ATPase subunit B/Vma2 (COG1156; EC 7.1.2.2): COPRO5265_RS03085 (WP_012544568.1, 458 aa)
  ATP + H2O + 4 H(+)(in) = ADP + phosphate + 5 H(+)(out)
- NtpI, Archaeal/vacuolar-type H+-ATPase subunit I/STV1 (COG1269; EC 7.1.2.2): COPRO5265_RS03055 (WP_143708094.1, 615 aa)
  ATP + H2O + 4 H(+)(in) = ADP + phosphate + 5 H(+)(out)
- NtpE, Archaeal/vacuolar-type H+-ATPase subunit E/Vma4 (COG1390; EC 7.1.2.2): COPRO5265_RS03065 (WP_012544026.1, 181 aa)
  ATP + H2O + 4 H(+)(in) = ADP + phosphate + 5 H(+)(out)
- NtpD, Archaeal/vacuolar-type H+-ATPase subunit D/Vma8 (COG1394; EC 7.1.2.2): COPRO5265_RS03090 (WP_012544458.1, 210 aa)
  ATP + H2O + 4 H(+)(in) = ADP + phosphate + 5 H(+)(out)
Not found in this genome: NtpF (COG1436), NtpC (COG1527), NtpH (COG2811)

Pathway or system: A/V-type ATP synthase.
